D-gluconate degradation in Trypanosoma theileri

Class: Carbohydrate acid metabolism. Proteins placed by automatic annotation (unreviewed entries).

Member: gluconokinase (EC 2.7.1.12). Genes: TM35_000112190 (A0A1X0NYC5)
  D-gluconate + ATP = 6-phospho-D-gluconate + ADP + H(+) [RHEA:19433]
